Toll and Imd signaling pathway - Cydia strobilella (spruce-seed moth)
KEGG pathway cstb04624
Organism: Cydia strobilella (spruce-seed moth) (Eukaryotes > Animals > Insects > Lepidoptera)
The steps and any description are KEGG's general ones. This genome's genes are matched to them by orthology.
Class: Organismal Systems > Immune system

## Interactions and regulation (reference wiring, genes placed by orthology)
  Key: -> activation, -| inhibition, => induced expression, =| repressed expression, --- binding, -+- dissociation, ..> indirect effect, -/- lost interaction, ... state change.
  BGRP3 -> 134752199 [MODSP]
  BGRP2 -> 134752199 [MODSP]
  Toll-6/Tl/134752049 [TL] -> Myd88
  pll --- Myd88
  cact --- Dorsal
  slmb -> cact (ubiquitination)
  Duox -> Hydrogen peroxide
  Mekk1 -> lic (phosphorylation)
  lic -> P38mapk (phosphorylation)
  P38mapk -> Atf-2 (phosphorylation)
  eff --- Uev1A; Diap2
  Uev1A --- Ubc13
  Diap2 --- Ubc13
  Diap2 --- imd; Dredd (ubiquitination)
  Dredd -> imd
  Dredd --- Fadd
  imd -> Tak1
  Tak1 -> hep (phosphorylation)
  Tak1 --- Tab2
  hep -> bsk (phosphorylation)
  Fadd --- imd
  pirk -| 134754352 [PGRP-LC]; imd
  134754352 [PGRP-LC] -> imd
  IKKbeta -> Rel (phosphorylation)
  casp -| Rel
  Rel -> PGRP/134749992 [PGRP-LB]; pirk

## Genes
  Fadd (134742994): FAS-associated death domain protein [K02373]
  Rel (134743627): nuclear factor NF-kappa-B p105 subunit [K02580]
  slmb (134752145): F-box and WD-40 domain protein 1/11 [K03362]
  Dredd (134741987): caspase-8 [K04398; EC 3.4.22.61]
  Tab2 (134746473): TAK1-binding protein 2 [K04404]
  Tak1 (134746568): mitogen-activated protein kinase kinase kinase 7 [K04427; EC 2.7.11.25]
  Mekk1 (134749093): mitogen-activated protein kinase kinase kinase 4 [K04428; EC 2.7.11.25]
  hep (134755229): dual specificity mitogen-activated protein kinase kinase 7-like [K04431; EC 2.7.12.2]
  lic (134744188): dual specificity mitogen-activated protein kinase kinase 6 [K04432; EC 2.7.12.2]
  bsk (134746816): stress-activated protein kinase JNK isoform X1 [K04440; EC 2.7.11.24]
  P38mapk (134755667): mitogen-activated protein kinase p38b-like isoform X1 [K04441; EC 2.7.11.24]
  Jra (134749300): transcription factor AP-1 [K04448]
  Atf-2 (134752564): cyclic AMP-dependent transcription factor ATF-2 [K04450]
  Myd88 (134742261): myeloid differentiation primary response protein MyD88 [K04729]
  pll (134743641): interleukin-1 receptor-associated kinase 4 [K04733; EC 2.7.11.1]
  cact (134743168): NF-kappa-B inhibitor alpha [K04734]
  eff (134741975): ubiquitin-conjugating enzyme E2-17 kDa [K06689; EC 2.3.2.23]
  IKKbeta (134747611): inhibitor of nuclear factor kappa-B kinase subunit beta [K07209; EC 2.7.11.10]
  kay (134748617): fos-like antigen, invertebrate [K09031]
  Dorsal (134745782): c-Rel proto-oncogene protein [K09254]
  Ubc13 (134756090): ubiquitin-conjugating enzyme E2 N [K10580; EC 2.3.2.23]
  Uev1A (134745198): ubiquitin-conjugating enzyme E2 variant [K10704]
  Duox (134746118): dual oxidase isoform X1 [K13411; EC 1.6.3.1, 1.11.1.-]
  Diap2 (134744729): baculoviral IAP repeat-containing protein 2/3 [K16060]
  Toll-6 (134744534): toll-like receptor 6 [K18809]
  Tl (134751902): protein toll [K18809]
  134752049: protein toll-like [K18809]
  134746046: serine protease persephone [K20671; EC 3.4.21.-]
  134752199: modular serine protease [K20674; EC 3.4.21.-]
  BGRP3 (134745624): beta-1,3-glucan-binding protein-like isoform X1 [K20692]
  BGRP2 (134745626): beta-1,3-glucan-binding protein-like [K20697]
  imd (134755720): immune deficiency [K20699]
  pirk (134741136): poor Imd response upon knock-in [K20701]
  casp (134749762): FAS-associated factor 1 [K20703]
  134754352: peptidoglycan recognition protein LC [K24075]
  134749992: peptidoglycan-recognition protein LB-like isoform X1 [K24076; EC 3.5.1.28]
  PGRP (134750246): peptidoglycan-recognition protein LB-like [K24076; EC 3.5.1.28]
